Organism: Methylobacillus flagellatus KT. Proteins placed by automatic annotation (unreviewed entries).

Sub-pathway: glutathione from L-cysteine and L-glutamate
Step 2 of 2: glutathione synthase (EC 6.3.2.3). Genes: gshB (Mfla_2517, Q1GYA5)
  gamma-L-glutamyl-L-cysteine + glycine + ATP = glutathione + ADP + phosphate + H(+) [RHEA:13557]

Pathway: glutathione biosynthesis (sulfur metabolism) in Methylobacillus flagellatus KT.
